Organism: Candidatus Aenigmarchaeota archaeon, genome GCA_016432325.1 (Other_Archaea); 3 of 10 orthologous groups of one pathway present.

- AcoB, Pyruvate/2-oxoglutarate/acetoin dehydrogenase complex, dehydrogenase (E1) component, beta subunit (COG0022; EC 1.2.4.1): HYS81_01615 (QQG40319.1, 322 aa)
- AceF, Pyruvate/2-oxoglutarate dehydrogenase complex, dihydrolipoamide acyltransferase (E2) component (COG0508; EC 2.3.1.12): HYS81_01620 (QQG40088.1, 439 aa)
- AcoA, TPP-dependent pyruvate or acetoin dehydrogenase subunit alpha (COG1071; EC 1.2.4.1): HYS81_01610 (QQG40087.1, 364 aa)
Not found in this genome: PorA (COG0674), PorB (COG1013), PorG (COG1014), PorD (COG1144), PflD (COG1882), AceE (COG2609), PDC1 (COG3961)

Pathway or system: Pyruvate oxidation.
